Organism: Solanum lycopersicum
Source: LycoCyc Gramene table (computationally predicted pathway/genome database)

Steps:
1. acetyl-CoA + 3-methyl-2-oxobutanoate + H2O => (2S)-2-isopropylmalate + coenzyme A + H+ (EC 2.3.3.13)
   enzyme: 2-isopropylmalate synthase, encoded by SGN-U577836, SGN-U580754, SGN-U593448, SGN-U590457
2. (2S)-2-isopropylmalate <=> 2-isopropylmaleate + H2O (EC 4.2.1.33)
   enzyme: 3-isopropylmalate dehydratase large subunit 1, encoded by SGN-U576272, SGN-U576270
   enzyme: 3-isopropylmalate dehydratase large subunit 2, encoded by SGN-U587475
3. 2-isopropylmaleate + H2O <=> (2R,3S)-3-isopropylmalate (EC 4.2.1.33)
   enzyme: 3-isopropylmalate dehydratase large subunit 1, encoded by SGN-U576272, SGN-U576270
   enzyme: 3-isopropylmalate dehydratase large subunit 2, encoded by SGN-U587475
4. (2R,3S)-3-isopropylmalate + NAD+ => (2S)-2-isopropyl-3-oxosuccinate + NADH + H+ (EC 1.1.1.85)
   enzyme: 3-isopropylmalate dehydrogenase, encoded by SGN-U578187
5. H+ + (2S)-2-isopropyl-3-oxosuccinate => 4-methyl-2-oxopentanoate + CO2 (spontaneous)
6. L-glutamate + 4-methyl-2-oxopentanoate <=> L-leucine + 2-oxoglutarate (EC 2.6.1.6, 2.6.1.42)
   enzyme: branched-chain-amino-acid transaminase, encoded by SGN-U569953, SGN-U569952
   enzyme: branched-chain amino acid aminotransferase||branched-chain amino acid aminotransferase||branched-chain amino acid aminotransferase, encoded by SGN-U569831, SGN-U569829, SGN-U569828, SGN-U569830

Genes (14): SGN-U577836, SGN-U580754, SGN-U593448, SGN-U590457, SGN-U576272, SGN-U587475, SGN-U576270, SGN-U578187, SGN-U569953, SGN-U569831, SGN-U569829, SGN-U569952, SGN-U569828, SGN-U569830

The pathway described above is: leucine biosynthesis

Identifier: LEUSYN-PWY
Pathway class: L-leucine Biosynthesis
Linked pathways: 3-methyl-2-oxobutanoate -> valine biosynthesis
Evidence in the reference record: experimental

Summary (from the reference record of this pathway):
All three branched-chain amino acids, leucine, isoleucine and valine, are essential amino acids, which human and animals must obtain from their diet. The biosynthesis pathways in plants are largely inferred from microbial pathways. Valine and leucine are both derived from pyruvate. Their biosynthesis shares the same initial steps. On the other hand, isoleucine is derived from threonine. However, the isoleucine biosynthesis pathway is almost parallel to valine biosynthesis, except for its first step which involves a threonine deaminase. These two pathways share four common enzymes, each enzyme has dual substrate specificity. Many steps in the branched-chain amino acid biosynthesis pathways are commercially significant targets for herbicides. They include threonine deaminase, acetolactate synthase, and ketol-acid reductoisomerase. This pathway occurs in plastids.
